Organism: Zea mays
Source: MapMan bin assignment (MapMan store resource 537)

Genes assigned to this bin (1):
- LOC100280453 (zinc finger protein 593)

MapMan bin: Protein biosynthesis > ribosome biogenesis > large ribosomal subunit (LSU) > LSU processome > pre-60S ribosomal subunit nuclear export > export factor (Bud20)
Identifier: 17.1.2.2.2.3
Parent bin: Protein biosynthesis > ribosome biogenesis > large ribosomal subunit (LSU) > LSU processome > pre-60S ribosomal subunit nuclear export
